Organism: Medicago truncatula
Source: MapMan bin assignment (PLAZA 5.0)

Genes assigned to this bin (3):
- Medtr8g019500
- Medtr7g038720
- Medtr7g030030

MapMan bin: Coenzyme metabolism > iron-sulfur cluster assembly machinery > plastidial SUF system > assembly phase > SUF-BCD scaffold complex > component SUF-B
Identifier: 7.11.1.1.1.1
Parent bin: Coenzyme metabolism > iron-sulfur cluster assembly machinery > plastidial SUF system > assembly phase > SUF-BCD scaffold complex
